Choline biosynthesis I

Organism: Marchantia polymorpha
Source: Plant Reactome R-MPO-1119556; GO: choline biosynthetic process (GO:0042425)

Inferred computationally, by protein orthology, from the curated rice pathway; names of forms and residue numbers follow that pathway's proteins.

Part of: Fatty acid and lipid metabolism

Steps in order:

Step 1. L-serine->ethanolamine+CO2
Reaction: L-Ser => ETA + CO2
Takes place in: cytosol
Catalyst: Mp7g19300, carboxy-lyase activity (EC 4.1.1)
Where:
  L-Ser = L-serine zwitterion
  ETA = ethanolaminium(1+)
Next: step 2

Step 2. ethanolamine+ATP->phosphoryl-ethanolamine+ADP
Reaction: ETA + ATP => PETA + ADP
Takes place in: cytosol
Catalyst: Ethanolamine kinase, ethanolamine kinase activity (EC 2.7.1.82)
Where:
  PETA = O-phosphoethanolamine
  Ethanolamine kinase = any of Mp1g04650, Mp1g15350
Next: step 3

Step 3. phosphoryl-ethanolamine+SAM->N-methylethanolamine phosphate+SAH
Reaction: PETA + AdoMet => N-methylethanolamine phosphate + AdoHcy
Takes place in: cytosol
Where:
  AdoMet = S-adenosyl-L-methionine zwitterion
  AdoHcy = S-adenosyl-L-homocysteine zwitterion
Next: step 4

Step 4. N-methylethanolamine phosphate+SAM->N-dimethylethanolamine phosphate+SAH
Reaction: N-methylethanolamine phosphate + AdoMet => N,N-dimethylethanolamine phosphate + AdoHcy
Takes place in: cytosol
Catalyst: Mp3g23340, phosphoethanolamine N-methyltransferase activity (EC 2.1.1.103)
Next: step 5

Step 5. N-dimethylethanolamine phosphate+SAM->phosphoryl-choline+SAH
Reaction: N,N-dimethylethanolamine phosphate + AdoMet => ChoP + AdoHcy
Takes place in: cytosol
Where:
  ChoP = phosphocholine

Genes (4): Mp1g04650, Mp1g15350, Mp3g23340, Mp7g19300